Organism: Marisediminitalea lipolytica. Proteins placed by automatic annotation (unreviewed entries).

Member: anhydro-N-acetylmuramic acid kinase (EC 2.7.1.170). Genes: anmK (BFC17_06190, A0A1E8F9Z7)
  1,6-anhydro-N-acetyl-beta-muramate + ATP + H2O = N-acetyl-D-muramate 6-phosphate + ADP + H(+) [RHEA:24952]
Member: N-acetylmuramic acid 6-phosphate etherase (EC 4.2.1.126). Genes: murQ (BFC17_06915, A0A1E8F986)
  N-acetyl-D-muramate 6-phosphate + H2O = N-acetyl-D-glucosamine 6-phosphate + (R)-lactate [RHEA:26410]

Pathway: 1,6-anhydro-N-acetylmuramate degradation (amino-sugar metabolism) in Marisediminitalea lipolytica.
